Carbohydrate-active enzymes of one genome, by CAZy family (locus or protein name [GenBank protein]).
Glycoside Hydrolases (GH) in 39 proteins; GlycosylTransferases (GT) in 17 proteins; Carbohydrate Esterases (CE) in 2 proteins; Carbohydrate-Binding Modules (CBM) in 12 proteins

GH1
  BBIF_1657 (BglA) [ADO53862.1]
GH2
  BBIF_1406 (LacZ3) [ADO53611.1]
  BBIF_0188 (Lacz1) [ADO52393.1]
GH2+CBM32
  BBIF_0507 [ADO52712.1]
GH3
  BBIF_0727 [ADO52932.1]
GH13
  BBIF_1060 [ADO53265.1]
  BBIF_1345 (AgL) [ADO53550.1]
  BBIF_1599 [ADO53804.1]
  BBIF_0182 (fragment) [ADO52387.1]
GH20
  BBIF_0023 [ADO52228.1]
GH20+CBM32
  BBIF_1382 [ADO53587.1]
GH25+CBM13+CBM13+CBM13
  BBIF_0048 (LytC) [ADO52253.1]
GH29
  BBIF_1317 [ADO53522.1]
GH33
  BBIF_1734 [ADO53939.1]
  BBIF_1733 [ADO53938.1]
GH36
  BBIF_1754 (Aga) [ADO53959.1]
GH42
  β-galactosidase (BbgII;LacZ2;BBIF_1313) [ADO53518.1]
GH43
  exo-β-1,3-galactanase (BBIF_0009) [ADO52214.1]
  BBIF_0386 [ADO52591.1]
GH51
  BBIF_0022 [ADO52227.1]
GH77
  BBIF_1514 (MalQ) [ADO53719.1]
GH84
  BBIF_1576 [ADO53781.1]
GH84+CBM32+CBM32
  BBIF_1461 [ADO53666.1]
GH95
  BBIF_0215 [ADO52420.1]
GH101+CBM32
  BBIF_0285 [ADO52490.1]
GH110+CBM51
  BBIF_1257 [ADO53462.1]
GH112
  BBIF_0256 (LnbP1) [ADO52461.1]
  BBIF_1000 (LnbP2) [ADO53205.1]
GH123
  BBIF_1538 [ADO53743.1]
GH129
  BBIF_1640 [ADO53845.1]
GH136
  BBIF_0483 [ADO52688.1]
GH184
  BBIF_1048 [ADO53253.1]
GHnc
  BBIF_0414 [ADO52619.1]
GT2
  BBIF_1394 [ADO53599.1]
  BBIF_1639 [ADO53844.1]
  BBIF_0049 [ADO52254.1]
  BBIF_1119 (possible frameshift) [ADO53324.1]
  BBIF_1396 [ADO53601.1]
  BBIF_1710 [ADO53915.1]
  BBIF_0063 [ADO52268.1]
  BBIF_1715 (fragment) [ADO53920.1]
GT4
  BBIF_0875 [ADO53080.1]
  BBIF_1256 [ADO53461.1]
GT28
  BBIF_0580 (MurG) [ADO52785.1]
GT35
  BBIF_0126 (GlgP1) [ADO52331.1]
GT51
  BBIF_0427 [ADO52632.1]
  BBIF_1684 (Pbp2) [ADO53889.1]
GT119
  BBIF_0579 (FstW) [ADO52784.1]
  BBIF_0138 (RodA) [ADO52343.1]
GTnc
  BBIF_0758 [ADO52963.1]
CE4
  BBIF_0174 [ADO52379.1]
CE9
  BBIF_0591 (NagA1) [ADO52796.1]
CBM32+GH20
  BBIF_0963 (NagZ) [ADO53168.1]
CBM32+GH20+CBM32
  BBIF_1476 [ADO53681.1]
CBM32+GH89+CBM32+CBM32+CBM32
  BBIF_1450 [ADO53655.1]
CBM48+GH13
  BBIF_0766 (GlgB) [ADO52971.1]
  BBIF_0783 (GlgX1) [ADO52988.1]
  BBIF_1511 (GlgX2) [ADO53716.1]

Name of this entry: Bifidobacterium bifidum S17.